Organism: Magnolia biondii
Source: MapMan bin assignment (PLAZA 5.0)

Genes assigned to this bin (5):
MBI07_g07834_MAGBIO MBI19_g22177_MAGBIO MBI16_g22441_MAGBIO MBI18_g10384_MAGBIO MBI16_g06798_MAGBIO

MapMan bin: Solute transport > channels > VIC superfamily > voltage-gated potassium cation channel (TPK/KCO)
Identifier: 24.3.2.3
Parent bin: Solute transport > channels > VIC superfamily
